EMBL GEMs Desulfitobacterium dehalogenans ATCC 51507: Arginine and proline metabolism
Organism: Desulfitobacterium dehalogenans ATCC 51507
31 reactions and 26 genes.
The model file names no subsystems; reactions are grouped by the subsystem or pathway that their identifiers have in BiGG, VMH, KEGG or MetaCyc, so a group may be only a fragment of its pathway.

reaction | equation | compartment | EC | gene rule | PMID
Acetylornithine deacetylase | N2-Acetyl-L-ornithine + H2O -> Acetate + Ornithine | cytosol | 3.5.1.16 | - | -
Ornithine carbamoyltransferase | Carbamoyl phosphate + Ornithine <-> L-Citrulline + H+ + Phosphate | cytosol | 2.1.3.3 | WP_014792604.1 | -
Argininosuccinate synthase | L-Aspartate + ATP + L-Citrulline -> AMP + N(omega)-(L-Arginino)succinate + H+ + Diphosphate | cytosol | 6.3.4.5 | WP_014792605.1 | -
Argininosuccinate lyase | N(omega)-(L-Arginino)succinate <-> L-Arginine + Fumarate | cytosol | 4.3.2.1 | WP_014792606.1 | -
Arginine decarboxylase | L-Arginine + H+ -> Agmatine + CO2 | cytosol | 4.1.1.19 | WP_014792142.1 or WP_014793397.1 | -
Agmatinase | Agmatine + H2O -> Putrescine + Urea | cytosol | 3.5.3.11 | WP_014792141.1 | -
Putrescine Transaminase | 2-Oxoglutarate + Putrescine -> 4-Aminobutanal + L-Glutamate | cytosol | 2.6.1.82 | - | -
Aminobutyraldehyde dehydrogenase | 4-Aminobutanal + H2O + NAD+ -> 4-Aminobutanoate + 2 H+ + NADH | cytosol | 1.2.1.3 | WP_014792747.1 | -
4-aminobutyrate transaminase | 4-Aminobutanoate + 2-Oxoglutarate -> L-Glutamate + Succinic semialdehyde | cytosol | 2.6.1.19 | WP_014794580.1 | -
N-acetylglutamate synthase | Acetyl-CoA + L-Glutamate -> N-Acetyl-L-glutamate + CoA + H+ | cytosol | 2.3.1.1 | WP_014792583.1 or WP_014794374.1 | -
Acetylglutamate kinase | N-Acetyl-L-glutamate + ATP -> N-Acetyl-L-glutamyl 5-phosphate + ADP | cytosol | 2.7.2.8 | WP_014792584.1 | -
N-acetyl-g-glutamyl-phosphate reductase | N-Acetyl-L-glutamate 5-semialdehyde + NADP+ + Phosphate <-> N-Acetyl-L-glutamyl 5-phosphate + H+ + NADPH | cytosol | 1.2.1.38 | WP_014792582.1 | -
Acetylornithine transaminase | N2-Acetyl-L-ornithine + 2-Oxoglutarate <-> N-Acetyl-L-glutamate 5-semialdehyde + L-Glutamate | cytosol | 2.6.1.11 | WP_014792585.1 | -
Glutamate 5-kinase | ATP + L-Glutamate -> ADP + L-Glutamate 5-phosphate | cytosol | 2.7.2.11 | WP_014793863.1 | -
Glutamate-5-semialdehyde dehydrogenase | L-Glutamate 5-phosphate + H+ + NADPH -> L-Glutamate 5-semialdehyde + NADP+ + Phosphate | cytosol | 1.2.1.41 | WP_014793864.1 | -
L-glutamate 5-semialdehyde dehydratase (spontaneous) | L-Glutamate 5-semialdehyde -> 1-Pyrroline-5-carboxylate + H+ + H2O | cytosol | - | none (spontaneous) | -
Pyrroline-5-carboxylate reductase | 1-Pyrroline-5-carboxylate + 2 H+ + NADPH -> NADP+ + L-Proline | cytosol | 1.5.1.2 | WP_041917249.1 | -
Pyrroline-5-carboxylate reductase(nadh) | 1-Pyrroline-5-carboxylate + 2 H+ + NADH -> NAD+ + L-Proline | cytosol | 1.5.99.8 | WP_041917249.1 | -
2-keto-4-methylthiobutyrate transamination | L-Glutamate + 2-keto-4-methylthiobutyrate -> 2-Oxoglutarate + L-Methionine | cytosol | 2.6.1.5, 2.6.1.57 | WP_014792179.1 | -
Ornithine transaminase | 2-Oxoglutarate + Ornithine -> L-Glutamate + L-Glutamate 5-semialdehyde | cytosol | 2.6.1.13 | WP_014792585.1 | -
Gamma-hydroxybutyrate dehydrogenase (NADH) | H+ + NADH + Succinic semialdehyde <-> Gamma-hydroxybutyrate + NAD+ | cytosol | 1.1.1.61 | - | -
Succinate-semialdehyde dehydrogenase (NAD) | H2O + NAD+ + Succinic semialdehyde -> 2 H+ + NADH + Succinate | cytosol | 1.2.1.24 | WP_014793061.1 | -
Spermidine synthase | S-Adenosylmethioninamine + Putrescine -> 5-Methylthioadenosine + H+ + Spermidine | cytosol | 2.5.1.16 | WP_014792143.1 or WP_014792906.1 | -
5  methylthioadenosine phosphorylase | 5-Methylthioadenosine + Phosphate -> Adenine + 5-Methylthio-5-deoxy-D-ribose 1-phosphate | cytosol | 2.4.2.28 | WP_014795022.1 | -
5-methylthioribose-1-phosphate isomerase | 5-Methylthio-5-deoxy-D-ribose 1-phosphate <-> 5-Methylthio-5-deoxy-D-ribulose 1-phosphate | cytosol | 5.3.1.23 | WP_014795021.1 | -
5-Methylthio-5-deoxy-D-ribulose 1-phosphate dehydratase | 5-Methylthio-5-deoxy-D-ribulose 1-phosphate -> H2O + 2,3-diketo-5-methylthio-1-phosphopentane | cytosol | 4.2.1.109 | - | -
2,3-diketo-5-methylthio-1-phosphopentane degradation reaction | H2O + O2 + 2,3-diketo-5-methylthio-1-phosphopentane -> Formate + 2 H+ + Phosphate + 2-keto-4-methylthiobutyrate | cytosol | - | - | -
2,3-diketo-5-methylthio-1-phosphopentane degradation reaction | 3 H2O + 2 NAD+ + 2,3-diketo-5-methylthio-1-phosphopentane -> Formate + 4 H+ + 2 NADH + Phosphate + 2-keto-4-methylthiobutyrate | cytosol | - | - | -
Ornithine Decarboxylase | H+ + Ornithine -> CO2 + Putrescine | cytosol | 4.1.1.17 | WP_014792142.1 | -
Adenosylmethionine decarboxylase | S-Adenosyl-L-methionine + H+ -> S-Adenosylmethioninamine + CO2 | cytosol | 4.1.1.50 | WP_014793081.1 or WP_014794597.1 | -
Carbamoyl-phosphate synthase (glutamine-hydrolysing) | 2 ATP + L-Glutamine + H2O + Bicarbonate -> 2 ADP + Carbamoyl phosphate + L-Glutamate + 2 H+ + Phosphate | cytosol | 6.3.5.5 | WP_014795148.1 and WP_014795149.1 | -